Tyrosine metabolism - Prevotella multiformis
KEGG pathway pmuf00350
Organism: Prevotella multiformis (Prokaryotes > Bacteria > Bacteroidota > Prevotella)
Derived from the reference map by orthology, which does not show that the pathway is active here.
Only part of this genome's gene assignments is listed here.
Class: Metabolism > Amino acid metabolism

Reactions:
  L-Tyrosine <=> 3-(4-Hydroxyphenyl)pyruvate. L-Tyrosine + 2-Oxoglutarate <=> 3-(4-Hydroxyphenyl)pyruvate + L-Glutamate (R00734, EC 2.6.1.1, 2.6.1.9). Catalysed by aspartate aminotransferase: J4864_09085, J4864_11025; histidinol-phosphate aminotransferase: hisC (J4864_11040).
